Organism: Selaginella moellendorffii
Source: MapMan bin assignment (PLAZA 5.0)

Genes assigned to this bin (1):
- SMO143G0184

MapMan bin: Secondary metabolism > terpenoids > carotenoid biosynthesis > carotenes > lycopene epsilon cyclase (LCY-e)
Identifier: 9.1.6.1.5
Parent bin: Secondary metabolism > terpenoids > carotenoid biosynthesis > carotenes
